Target: A0A8I5ZTJ2
Organism: Rattus norvegicus (translated from human by orthology)
Evidence: text mining, prediction, high-throughput screens or automatic expansion of pathway diagrams; not curated as such by hand
Identifier: A0A8I5ZTJ2

Text-mined or predicted regulation:
- Transcription factors without a cited paper, each regulates transcription of A0A8I5ZTJ2: A0A8I5ZMQ8, Egr1, Epas1, Ets1, Fos, Foxa1, Gata3, Hnf4a, Mitf, Tfap2c [PAZAR, DoRothEA confidence D]; Fosl2, Rad21 [ENCODE-proximal]